AMP biosynthesis via salvage pathway in Falcunculus frontatus

Class: Purine metabolism. Proteins placed by automatic annotation (unreviewed entries).

Sub-pathway: AMP from adenine
Step 1 of 1: adenine phosphoribosyltransferase (EC 2.4.2.7). Genes: Aprt (FALFRO_R05327, A0A7K6LUP9)
  AMP + diphosphate = 5-phospho-alpha-D-ribose 1-diphosphate + adenine [RHEA:16609]

Sub-pathway: AMP from adenosine
Step 1 of 1: adenosine kinase (EC 2.7.1.20). Genes: Adk (FALFRO_R07926, A0A7K6LEP7)
  adenosine + ATP = AMP + ADP + H(+) [RHEA:20824]
